D-ribose degradation in Moritella marina ATCC 15381

Class: Carbohydrate metabolism. Proteins placed by automatic annotation (unreviewed entries).

Sub-pathway: D-ribose 5-phosphate from beta-D-ribopyranose
Step 1 of 2: D-ribose pyranase (EC 5.4.99.62). Genes: rbsD (FR932_00265, A0A5J6WGM2)
  beta-D-ribopyranose = beta-D-ribofuranose [RHEA:25432]
Step 2 of 2: ribokinase (EC 2.7.1.15). Genes: rbsK (FR932_00285, A0A5J6WGX6)
  D-ribose + ATP = D-ribose 5-phosphate + ADP + H(+) [RHEA:13697]
